Organism: Trichophyton violaceum. Proteins placed by automatic annotation (unreviewed entries).

Sub-pathway: dUMP from dCTP (dUTP route)
Step 2 of 2: dUTP diphosphatase (EC 3.6.1.23). Genes: A7D00_4680 (A0A178FFT1)
  dUTP + H2O = dUMP + diphosphate + H(+) [RHEA:10248]

Pathway: dUMP biosynthesis (pyrimidine metabolism) in Trichophyton violaceum.
